EMBL GEMs Sphingobacterium spiritivorum ATCC 33861: Glutamate metabolism
Organism: Sphingobacterium spiritivorum ATCC 33861
6 reactions and 8 genes.
The model file names no subsystems; reactions are grouped by the subsystem or pathway that their identifiers have in BiGG, VMH, KEGG or MetaCyc, so a group may be only a fragment of its pathway.

1. Glutaminase, EC 6.3.5.5
   L-Glutamine + H2O => L-Glutamate + Ammonium  (periplasm)
   Genes: I6J01_RS05010 [WP_003000412_1]

2. Glutamine synthetase, EC 6.3.1.2
   ATP + L-Glutamate + Ammonium => ADP + L-Glutamine + H+ + Phosphate  (cytosol)
   Genes: I6J01_RS15605 [WP_003001208_1]

3. Glutaminase, EC 6.3.5.5
   L-Glutamine + H2O => L-Glutamate + Ammonium  (cytosol)
   Genes: glsA [WP_002996134_1]

4. Glutamate dehydrogenase  NAD, EC 1.4.1.4
   L-Glutamate + H2O + NAD+ => 2-Oxoglutarate + H+ + NADH + Ammonium  (cytosol)
   Genes: gdhA [WP_002994062_1] or I6J01_RS19605 [WP_002994994_1]

5. Glutamate dehydrogenase (NADP), EC 1.4.1.4
   L-Glutamate + H2O + NADP+ <=> 2-Oxoglutarate + H+ + NADPH + Ammonium  (cytosol)
   Genes: gdhA [WP_002994062_1] or I6J01_RS19605 [WP_002994994_1] or I6J01_RS10930 [WP_002997252_1]

6. Glutamate synthase (NADPH), EC 1.4.1.13
   2-Oxoglutarate + L-Glutamine + H+ + NADPH => 2 L-Glutamate + NADP+  (cytosol)
   Genes: gltB [WP_002996881_1] and I6J01_RS11685 [WP_002996884_1]